C4 photosynthetic carbon assimilation cycle, PEPCK type

Organism: Zea mays Ms71
Source: MaizeGDB_E2P2_Ms71 E2P2 pathway table (computationally predicted pathway/genome database)

Steps:
1. pyruvate + L-glutamate <=> L-alanine + 2-oxoglutarate (EC 2.6.1.2; ALANINE-AMINOTRANSFERASE-RXN)
   enzyme: alanine transaminase, encoded by Zm00035ab028930, Zm00035ab112300, Zm00035ab121560, Zm00035ab230960, Zm00035ab230970, Zm00035ab309800, Zm00035ab326500, Zm00035ab340720, Zm00035ab378260
   follows step 3
2. L-alanine => L-alanine [out] (TRANS-RXN-399)
   no enzyme is linked to this step in the database
3. 2-oxoglutarate + L-alanine <=> L-glutamate + pyruvate (EC 2.6.1.2; RXN-13698)
   enzyme: alanine transaminase, encoded by Zm00035ab028930, Zm00035ab112300, Zm00035ab121560, Zm00035ab230960, Zm00035ab230970, Zm00035ab309800, Zm00035ab326500, Zm00035ab340720, Zm00035ab378260
   follows step 1
4. pyruvate + phosphate + ATP <=> H+ + phosphoenolpyruvate + AMP + diphosphate (EC 2.7.9.1; PYRUVATEORTHOPHOSPHATE-DIKINASE-RXN)
   enzyme: pyruvate, phosphate dikinase, encoded by Zm00035ab298950, Zm00035ab298960, Zm00035ab363200
5. phosphoenolpyruvate => phosphoenolpyruvate [out] (TRANS-RXN-400)
   no enzyme is linked to this step in the database
6. phosphoenolpyruvate + hydrogen carbonate => phosphate + oxaloacetate (EC 4.1.1.31; PEPCARBOX-RXN)
   enzyme: phosphoenolpyruvate carboxylase, encoded by Zm00035ab047320, Zm00035ab095410, Zm00035ab104530, Zm00035ab130150, Zm00035ab166880, Zm00035ab211260, Zm00035ab246920, Zm00035ab322050, Zm00035ab384520, Zm00035ab397860, Zm00035ab445630
   follows step 4
7. oxaloacetate + L-glutamate <=> L-aspartate + 2-oxoglutarate (EC 2.6.1.1; ASPAMINOTRANS-RXN)
   enzyme: aspartate transaminase, encoded by Zm00035ab150780, Zm00035ab157350, Zm00035ab247350, Zm00035ab268050, Zm00035ab361960
   follows step 9
8. L-aspartate => L-aspartate [out] (TRANS-RXN-373)
   no enzyme is linked to this step in the database
9. L-aspartate + 2-oxoglutarate <=> L-glutamate + oxaloacetate (EC 2.6.1.1; RXN-13697)
   enzyme: aspartate transaminase, encoded by Zm00035ab150780, Zm00035ab157350, Zm00035ab247350, Zm00035ab268050, Zm00035ab361960
   follows step 7
10. H+ + NADPH + oxaloacetate <=> (S)-malate + NADP+ (EC 1.1.1.82; MALATE-DEHYDROGENASE-NADP+-RXN)
   enzyme: malate dehydrogenase (NADP(+)), encoded by Zm00035ab040200
   follows step 6
11. (S)-malate => (S)-malate [out] (TRANS-RXN-374)
   no enzyme is linked to this step in the database
12. (S)-malate + NADP+ => pyruvate + CO2 + NADPH (EC 1.1.1.40; MALIC-NADP-RXN)
   enzyme: malate dehydrogenase (oxaloacetate-decarboxylating) (NADP(+)), encoded by Zm00035ab000590, Zm00035ab011150, Zm00035ab040200, Zm00035ab060790, Zm00035ab092260, Zm00035ab124780, Zm00035ab125920, Zm00035ab141650, Zm00035ab141660, Zm00035ab153820, Zm00035ab159540, Zm00035ab273280, Zm00035ab294550, Zm00035ab296920, Zm00035ab296930, Zm00035ab363360, Zm00035ab384990, Zm00035ab416420, Zm00035ab446770
   follows step 10
13. oxaloacetate + ATP <=> CO2 + phosphoenolpyruvate + ADP (EC 4.1.1.49; PEPCARBOXYKIN-RXN)
   enzyme: phosphoenolpyruvate carboxykinase (ATP), encoded by Zm00035ab011700, Zm00035ab207940, Zm00035ab268540, Zm00035ab346690, Zm00035ab346700, Zm00035ab413010, Zm00035ab446690
   follows step 9, 6
14. CO2 + H2O <=> hydrogen carbonate + H+ (EC 4.2.1.1; RXN0-5224)
   enzyme: carbonic anhydrase, encoded by Zm00035ab039170, Zm00035ab039180, Zm00035ab086170, Zm00035ab095340, Zm00035ab102700, Zm00035ab103420, Zm00035ab163880, Zm00035ab163900, Zm00035ab181740, Zm00035ab203590, Zm00035ab328130, Zm00035ab402960
   follows step 12

Genes (66): Zm00035ab028930, Zm00035ab112300, Zm00035ab121560, Zm00035ab230960, Zm00035ab230970, Zm00035ab309800, Zm00035ab326500, Zm00035ab340720, Zm00035ab378260, Zm00035ab298950, Zm00035ab298960, Zm00035ab363200, Zm00035ab047320, Zm00035ab095410, Zm00035ab104530, Zm00035ab130150, Zm00035ab166880, Zm00035ab211260, Zm00035ab246920, Zm00035ab322050, Zm00035ab384520, Zm00035ab397860, Zm00035ab445630, Zm00035ab150780, Zm00035ab157350, Zm00035ab247350, Zm00035ab268050, Zm00035ab361960, Zm00035ab040200, Zm00035ab000590, Zm00035ab011150, Zm00035ab060790, Zm00035ab092260, Zm00035ab124780, Zm00035ab125920, Zm00035ab141650, Zm00035ab141660, Zm00035ab153820, Zm00035ab159540, Zm00035ab273280, Zm00035ab294550, Zm00035ab296920, Zm00035ab296930, Zm00035ab363360, Zm00035ab384990, Zm00035ab416420, Zm00035ab446770, Zm00035ab011700, Zm00035ab207940, Zm00035ab268540, Zm00035ab346690, Zm00035ab346700, Zm00035ab413010, Zm00035ab446690, Zm00035ab039170, Zm00035ab039180, Zm00035ab086170, Zm00035ab095340, Zm00035ab102700, Zm00035ab103420, Zm00035ab163880, Zm00035ab163900, Zm00035ab181740, Zm00035ab203590, Zm00035ab328130, Zm00035ab402960

Identifier: PWY-7117
Synonyms: C4 photosynthesis, PEPCK type
Pathway class: Photosynthesis
Expected taxonomic range: Magnoliopsida; Poaceae
Expected taxonomic range: Poaceae
References: PMID 17337522, 8215437, 20188622

Summary (from the reference record of this pathway):
RUBISCO (ribulose bisphosphate carboxylase/oxygenase) has both carboxylase (photosynthetic CO2 fixation) and oxygenase (photorespiration) activities. The carboxylase activity requires high CO2/O2 ratio to fix CO2, whereas the oxygenase activity acts at a decreased CO2/O2 ratio. At the time when RUBISCO first evolved, atmospheric CO2 concentration was very high and favored its carboxylase activity. However, later in evolution, atmospheric O2 began to rise and RUBISCO's oxygenase activity increased while carboxylase activity decreased. At current CO2 levels, photorespiration can reduce photosynthesis by more than 40%. C4 plants have evolved to respond to lowered CO2 level. The C4 photosynthetic carbon assimilation cycle depends on a specific Kranz anatomy to transport CO2 from the mesophyll cells to bundle sheath cells via C4 acids. Once inside the bundle sheath cells, CO2 is released from the C4 acids and thus generates a much higher concentration of CO2 to achieve a suppression of photorespiration and maximization of photosynthesis. There are at least three variations of the C4 photosynthetic carbon assimilation cycle in plants, namely the NADP-ME, NAD-ME, or PEPCK type. The major difference between the NADP- and NAD-ME types is the cosubstrate (NADP v.s. NAD) used by the malic enzyme that releases CO2 from malate. The PEPCK type employs a phosphoenolpyruvate carboxykinase to release CO2 from the C4 acid oxaloacetate (OAA). Depicted here is the PEPCK (phosphoenolpyruvate carboxykinase) variant. Note that the pathway spans two cell types, mesophyll and bundle sheath. The initial CO2 fixation occurs in the mesophyll cells in the form of OAA which is subsequently converted to aspartate. Aspartate enters the bundle sheath cells and is converted to back to OAA. Inside the bundle sheathe cells CO2 is released from OAA by PEPCK. Pyruvate reenters the mesophyll cells and replenishes phosphoenolpyruvate. While not all OAAs initially formed in the mesophyll cells following carbon fixation are converted to aspartate. Some are converted to malate. Malate enters the bundle sheath cells and releases CO2 by a malic enzyme, similar to the NAD-ME C4 pathway. The major reason for a NAD-ME portion of C4 pathway in the PEPCK type is to provide NADH in the bundle sheath cells [PMID 20188622]. NADH can be used for the production of ATP that is required to drive the PEPCK reaction.
